Cushing syndrome - Acinonyx jubatus (cheetah)
KEGG pathway aju04934
Organism: Acinonyx jubatus (cheetah) (Eukaryotes > Animals > Mammals > Carnivora)
Projected from a reference pathway through KEGG orthologs, so not all of it need apply to this organism.
Class: Human Diseases > Endocrine and metabolic disease

Cushing syndrome (CS) is a rare disorder resulting from prolonged exposure to excess glucocorticoids via exogenous and endogenous sources. The typical clinical features of CS are related to hypercortisolism and include accumulation of central fat, moon facies, neuromuscular weakness, osteoporosis or bone fractures, metabolic complications, and mood changes. Traditionally, endogenous CS is classified as adrenocorticotropic hormone (ACTH)-dependent (about 80%) or ACTH- independent (about 20%). Among ACTH-dependent forms, pituitary corticotroph adenoma (Cushing's disease) is most common. Most pituitary tumors are sporadic, resulting from monoclonal expansion of a single mutated cell. Recently recurrent activating somatic driver mutations in the ubiquitin-specific protease 8 gene (USP8) were identified in almost half of corticotroph adenoma. Germline mutations in MEN1 (encoding menin), AIP (encoding aryl-hydrocarbon receptor-interacting protein), PRKAR1A (encoding cAMP-dependent protein kinase type I alpha regulatory subunit) and CDKN1B (encoding cyclin-dependent kinase inhibitor 1B; also known as p27 Kip1) have been identified in familial forms of pituitary adenomas. However, the frequency of familial pituitary adenomas is less than 5% in patients with pituitary adenomas. Among ACTH-independent CS, adrenal adenoma is most common. Rare adrenal causes of CS include primary bilateral macronodular adrenal hyperplasia (BMAH) or primary pigmented nodular adrenocortical disease (PPNAD).

Interactions and regulation (reference wiring, genes placed by orthology)
  CRH activates CRHR1/CRHR2.
  CRHR1/CRHR2 activates 106969942 [GNAS]/106969924 [GNAS].
  106969942 [GNAS]/106969924 [GNAS] activates ADCY1 group (ADCY1, ADCY2, ADCY3, ADCY4, ADCY5, ADCY6, ADCY7, ADCY8, ADCY9).
  ADCY1 group activates 3',5'-Cyclic AMP.
  3',5'-Cyclic AMP activates PRKACB/PRKACA.
  PRKACB/PRKACA activates CACNA1C group (CACNA1C, CACNA1D, CACNA1F, CACNA1S).
  PRKACB/PRKACA activates RAP1A/RAP1B and CREB1 group (CREB1, ATF2, ATF4, CREB3, CREB3L2, CREB3L4, CREB3L3, CREB3L1, CREB5, ATF6B) by phosphorylation.
  RAP1A/RAP1B activates BRAF.
  BRAF activates MAP2K1/MAP2K2 by phosphorylation.
  MAP2K1/MAP2K2 activates MAPK3/MAPK1 by phosphorylation.
  MAPK3/MAPK1 activates NR4A1 by phosphorylation.
  NR4A1 induces expression of POMC.
  CREB1 group induces expression of POMC.
  The complex of MEN1 + ASH2L group (ASH2L, RBBP5, WDR5B, WDR5, KMT2A, KMT2D) induces expression of CDKN2C, CDKN2B, 106986386 [CDKN2A] and CDKN1B.
  106986386 [CDKN2A] inhibits the complex of CCND1 + CDK4/CDK6.
  The complex of CCND1 + CDK4/CDK6 phosphorylates RB1.
  RB1 has lost its interaction with E2F1/E2F2/E2F3.
  CDKN2B inhibits the complex of CCND1 + CDK4/CDK6.
  CDKN2C inhibits the complex of CCND1 + CDK4/CDK6.
  CDKN1B inhibits the complex of CDK2 + CCNE2/CCNE1.
  The complex of CDK2 + CCNE2/CCNE1 phosphorylates RB1.
  RASD1 has lost its interaction with GNAI3/GNAI1.
  GNAI3/GNAI1 inhibits ADCY1 group.
  Calcium cation activates CAMK2D group (CAMK2D, CAMK2B, CAMK2G, CAMK2A).
  CAMK2D group activates RAP1A/RAP1B.
  2,3,7,8-Tetrachlorodibenzodioxin binds the complex of AHR/106987523 [AHR] + AIP/AIPL1.
  The complex of AHR/106987523 [AHR] + ARNT induces expression of CDKN1B.
  CDKN1A inhibits the complex of CDK2 + CCNE2/CCNE1.
  USP8 activates EGFR.
  EGFR indirectly activates MAPK3/MAPK1.
  POMC activates the complex of MRAP + MC2R.
  AGT activates AGTR1.
  AGTR1 activates GNAQ/GNA11.
  GNAQ/GNA11 activates PLCB4 group (PLCB4, PLCB1, PLCB3, PLCB2).
  PLCB4 group activates D-myo-Inositol 1,4,5-trisphosphate.
  D-myo-Inositol 1,4,5-trisphosphate activates ITPR1/ITPR2/ITPR3.
  MC2R activates 106969942 [GNAS]/106969924 [GNAS].
  PRKACB/PRKACA inhibits KCNK2.
  PRKACB/PRKACA activates NR5A1, NR4A1, SP1, PBX1 and CREB1 group.
  NR5A1 induces expression of 128312793 [CYP11B1]/106989683 [CYP11B1], 106966901 [CYP17A], STAR and NCEH1.
  CREB1 group induces expression of STAR, 128312793 [CYP11B1]/106989683 [CYP11B1], 106966901 [CYP17A] and NCEH1.
  PBX1 induces expression of 128312793 [CYP11B1]/106989683 [CYP11B1], 106966901 [CYP17A], STAR and NCEH1.
  SP1 induces expression of 128312793 [CYP11B1]/106989683 [CYP11B1], 106966901 [CYP17A], STAR and NCEH1.
  NR4A1 induces expression of 128312793 [CYP11B1]/106989683 [CYP11B1], 106966901 [CYP17A], STAR and NCEH1.
  Calcium cation inhibits KCNK2.
  WNT2B group (WNT2B, WNT2, WNT3A, WNT3, WNT4, WNT5A, WNT5B, WNT6, WNT7A, WNT7B, WNT8B, WNT8A, WNT9A, WNT9B, WNT10A, WNT10B, WNT11, WNT16, WNT1) activates FZD7 group (FZD7, FZD1, FZD2, FZD3, FZD4, FZD5, FZD8, FZD6, FZD10, FZD9).
  FZD7 group activates DVL1/DVL3/DVL2.
  DVL1/DVL3/DVL2 inhibits GSK3B.
  GSK3B inhibits the complex of APC/APC2 + AXIN1/AXIN2 + CTNNB1 by phosphorylation.
  The complex of APC/APC2 + AXIN1/AXIN2 + CTNNB1 activates TCF7 group (TCF7, TCF7L1, TCF7L2, LEF1).

Genes
  CRH (106979769): corticoliberin [K05256]
  CRHR1 (106988835): corticotropin-releasing factor receptor 1 [K04578]
  CRHR2 (106968685): corticotropin-releasing factor receptor 2 isoform X1 [K04579]
  106969942: guanine nucleotide-binding protein G(s) subunit alpha isoform X1 [K04632]
  106969924: neuroendocrine secretory protein 55 [K04632]
  ADCY1 (106968223): adenylate cyclase type 1 [K08041; EC 4.6.1.1]
  ADCY2 (106971248): adenylate cyclase type 2 isoform X1 [K08042; EC 4.6.1.1]
  ADCY3 (106989109): adenylate cyclase type 3 isoform X1 [K08043; EC 4.6.1.1]
  ADCY4 (106987869): adenylate cyclase type 4 isoform X5 [K08044; EC 4.6.1.1]
  ADCY5 (106984082): adenylate cyclase type 5 isoform X1 [K08045; EC 4.6.1.1]
  ADCY6 (106969297): adenylate cyclase type 6 isoform X1 [K08046; EC 4.6.1.1]
  ADCY7 (106985835): adenylate cyclase type 7 isoform X4 [K08047; EC 4.6.1.1]
  ADCY8 (106976879): adenylate cyclase type 8 isoform X1 [K08048; EC 4.6.1.1]
  ADCY9 (106978803): adenylate cyclase type 9 [K08049; EC 4.6.1.1]
  PRKACB (106973352): cAMP-dependent protein kinase catalytic subunit beta isoform X1 [K04345; EC 2.7.11.11]
  PRKACA (106985791): cAMP-dependent protein kinase catalytic subunit alpha isoform X1 [K04345; EC 2.7.11.11]
  CREB1 (106967098): cyclic AMP-responsive element-binding protein 1 isoform X3 [K05870]
  ATF2 (106988085): cyclic AMP-dependent transcription factor ATF-2 isoform X1 [K04450]
  ATF4 (106979942): cyclic AMP-dependent transcription factor ATF-4 [K04374]
  CREB3 (106981255): cyclic AMP-responsive element-binding protein 3 [K09048]
  CREB3L2 (106970423): cyclic AMP-responsive element-binding protein 3-like protein 2 isoform X1 [K09048]
  CREB3L4 (106987262): cyclic AMP-responsive element-binding protein 3-like protein 4 isoform X1 [K09048]
  CREB3L3 (106975473): cyclic AMP-responsive element-binding protein 3-like protein 3 isoform X1 [K09048]
  CREB3L1 (106978069): cyclic AMP-responsive element-binding protein 3-like protein 1 [K09048]
  CREB5 (106987665): cyclic AMP-responsive element-binding protein 5 isoform X6 [K09047]
  ATF6B (106983500): cyclic AMP-dependent transcription factor ATF-6 beta isoform X4 [K09049]
  MEN1 (113595438): menin isoform X1 [K14970]
  ASH2L (106978383): set1/Ash2 histone methyltransferase complex subunit ASH2 isoform X1 [K14964]
  RBBP5 (106972908): retinoblastoma-binding protein 5 isoform X1 [K14961]
  WDR5B (106984103): WD repeat-containing protein 5B [K14963]
  WDR5 (106988270): WD repeat-containing protein 5 [K14963]
  KMT2A (106966460): histone-lysine N-methyltransferase 2A isoform X2 [K09186; EC 2.1.1.354]
  KMT2D (106969329): histone-lysine N-methyltransferase 2D isoform X1 [K09187; EC 2.1.1.354]
  CDKN2C (106973704): cyclin-dependent kinase 4 inhibitor C [K06622]
  CDKN2B (106986385): cyclin-dependent kinase 4 inhibitor B [K04685]
  106986386: cyclin-dependent kinase inhibitor 2A-like [K06621]
  CDK4 (106975871): cyclin-dependent kinase 4 isoform X1 [K02089; EC 2.7.11.22]
  CDK6 (106969949): cyclin-dependent kinase 6 [K02091; EC 2.7.11.22]
  CCND1 (106971167): G1/S-specific cyclin-D1 [K04503]
  RB1 (106971960): retinoblastoma-associated protein isoform X1 [K06618]
  E2F1 (106974609): transcription factor E2F1 isoform X2 [K17454]
  E2F2 (106977597): transcription factor E2F2 [K09389]
  E2F3 (106987605): transcription factor E2F3 isoform X3 [K06620]
  RASD1 (106981384): dexamethasone-induced Ras-related protein 1 isoform X1 [K07843]
  GNAI3 (106977809): guanine nucleotide-binding protein G(i) subunit alpha-3 [K04630]
  GNAI1 (106982494): guanine nucleotide-binding protein G(i) subunit alpha-1 [K04630]
  AHR (106984140): aryl hydrocarbon receptor [K09093]
  106987523: aryl hydrocarbon receptor-like [K09093]
  AIP (106971180): AH receptor-interacting protein isoform X1 [K17767]
  AIPL1 (113595920): aryl-hydrocarbon-interacting protein-like 1 [K17767]
  ARNT (106979844): aryl hydrocarbon receptor nuclear translocator isoform X1 [K09097]
  CDKN1B (106965649): cyclin-dependent kinase inhibitor 1B [K06624]
  CDK2 (106986916): cyclin-dependent kinase 2 isoform X1 [K02206; EC 2.7.11.22]
  CCNE2 (106974883): G1/S-specific cyclin-E2 [K06626]
  CCNE1 (106975766): G1/S-specific cyclin-E1 isoform X1 [K06626]
  CDKN1A (106972797): cyclin-dependent kinase inhibitor 1 [K06625]
  CACNA1C (106965473): voltage-dependent calcium channel L type alpha-1C [K04850]
  CACNA1D (106986998): voltage-dependent calcium channel L type alpha-1D [K04851]
  CACNA1F (106988999): voltage-dependent calcium channel L type alpha-1F [K04853]
  CACNA1S (106974264): voltage-dependent calcium channel L type alpha-1S [K04857]
  CAMK2D (106977318): calcium/calmodulin-dependent protein kinase type II subunit delta isoform X1 [K04515; EC 2.7.11.17]
  CAMK2B (106968235): calcium/calmodulin-dependent protein kinase type II subunit beta isoform X1 [K04515; EC 2.7.11.17]
  CAMK2G (106970983): calcium/calmodulin-dependent protein kinase type II subunit gamma isoform X1 [K04515; EC 2.7.11.17]
  CAMK2A (106985400): calcium/calmodulin-dependent protein kinase type II subunit alpha isoform X1 [K04515; EC 2.7.11.17]
  RAP1A (106969628): Ras-related protein Rap-1A [K04353]
  RAP1B (106966345): ras-related protein Rap-1b [K07836]
  BRAF (106970441): serine/threonine-protein kinase B-raf isoform X1 [K04365; EC 2.7.11.1]
  MAP2K1 (106980282): dual specificity mitogen-activated protein kinase kinase 1 isoform X2 [K04368; EC 2.7.12.2]
  MAP2K2 (106975474): dual specificity mitogen-activated protein kinase kinase 2 [K04369; EC 2.7.12.2]
  MAPK3 (106969232): mitogen-activated protein kinase 3 isoform X2 [K04371; EC 2.7.11.24]
  MAPK1 (106990008): mitogen-activated protein kinase 1 [K04371; EC 2.7.11.24]
  NR4A1 (106986411): nuclear receptor subfamily 4 group A member 1 [K04465]
  EGFR (106976977): epidermal growth factor receptor isoform X1 [K04361; EC 2.7.10.1]
  USP8 (106967232): ubiquitin carboxyl-terminal hydrolase 8 [K11839; EC 3.4.19.12]
  POMC (106967900): pro-opiomelanocortin [K05228]
  MC2R (106979644): adrenocorticotropic hormone receptor [K04200]
  MRAP (106966466): melanocortin-2 receptor accessory protein [K22398]
  PDE8B (106974821): high affinity cAMP-specific and IBMX-insensitive 3',5'-cyclic phosphodiesterase 8B isoform X7 [K18437; EC 3.1.4.53]
  PDE8A (106965900): high affinity cAMP-specific and IBMX-insensitive 3',5'-cyclic phosphodiesterase 8A isoform X1 [K18437; EC 3.1.4.53]
  PDE11A (106988775): dual 3',5'-cyclic-AMP and -GMP phosphodiesterase 11A isoform X1 [K13298; EC 3.1.4.17, 3.1.4.35]
  NR5A1 (106965833): steroidogenic factor 1 isoform X1 [K08560]
  SP1 (106983094): transcription factor Sp1 [K04684]
  PBX1 (106965568): pre-B-cell leukemia transcription factor 1 isoform X1 [K09355]
  128312793: cytochrome P450 11B1, mitochondrial-like [K00497; EC 1.14.15.4]
  106989683: cytochrome P450 11B1, mitochondrial-like [K00497; EC 1.14.15.4]
  106966901: steroid 17-alpha-hydroxylase/17,20 lyase [K00512; EC 1.14.14.19, 1.14.14.32]
  STAR (106978404): steroidogenic acute regulatory protein, mitochondrial [K16931]
  NCEH1 (106990056): neutral cholesterol ester hydrolase 1 [K14349; EC 3.1.1.-]
  ARMC5 (106979124): armadillo repeat-containing protein 5 isoform X1 [K22499]
  AGT (106983558): angiotensinogen [K09821]
  AGTR1 (106975222): type-1 angiotensin II receptor [K04166]
  GNAQ (106975317): guanine nucleotide-binding protein G(q) subunit alpha [K04634]
  GNA11 (106982140): guanine nucleotide-binding protein subunit alpha-11 [K04635]
  PLCB4 (106976431): 1-phosphatidylinositol 4,5-bisphosphate phosphodiesterase beta-4 isoform X1 [K05858; EC 3.1.4.11]
  PLCB1 (106976432): 1-phosphatidylinositol 4,5-bisphosphate phosphodiesterase beta-1 isoform X1 [K05858; EC 3.1.4.11]
  PLCB3 (106981698): 1-phosphatidylinositol 4,5-bisphosphate phosphodiesterase beta-3 isoform X1 [K05858; EC 3.1.4.11]
  PLCB2 (106968579): 1-phosphatidylinositol 4,5-bisphosphate phosphodiesterase beta-2 isoform X1 [K05858; EC 3.1.4.11]
  ITPR1 (106978946): inositol 1,4,5-triphosphate receptor type 1 [K04958]
  ITPR2 (106968786): inositol 1,4,5-triphosphate receptor type 2 [K04959]
  ITPR3 (106976077): inositol 1,4,5-triphosphate receptor type 3 [K04960]
  KCNK2 (106966794): potassium channel subfamily K member 2 isoform X2 [K04913]
  CACNA1G (106985176): voltage-dependent calcium channel T type alpha-1G [K04854]
  CACNA1H (106977348): voltage-dependent calcium channel T type alpha-1H [K04855]
  CACNA1I (106979887): voltage-dependent calcium channel T type alpha-1I [K04856]
  ORAI1 (106967590): calcium release-activated calcium channel protein 1 [K16056]
  KCNA4 (106970281): potassium voltage-gated channel subfamily A member 4 [K04877]
  KCNK3 (113592458): potassium channel subfamily K member 3 [K04914]
  LDLR (106983922): low-density lipoprotein receptor [K12473]
  SCARB1 (106978352): scavenger receptor class B member 1 isoform X2 [K13885]
  106979451: cholesterol side-chain cleavage enzyme, mitochondrial isoform X1 [K00498; EC 1.14.15.6]
  106978496: 3 beta-hydroxysteroid dehydrogenase/Delta 5-->4-isomerase [K00070; EC 1.1.1.145, 5.3.3.1]
  106983476: steroid 21-hydroxylase isoform X1 [K00513; EC 1.14.14.16]
  FH (106975565): fumarate hydratase, mitochondrial [K01679; EC 4.2.1.2]
  WNT1 (106969330): wingless-type MMTV integration site family, member 1 [K03209]
  WNT2B (106969623): wingless-type MMTV integration site family, member 2 [K00182]
  WNT2 (106970665): wingless-type MMTV integration site family, member 2 [K00182]
  WNT3A (106985206): wingless-type MMTV integration site family, member 3 [K00312]
  WNT3 (106988834): wingless-type MMTV integration site family, member 3 [K00312]
  WNT4 (113599491): wingless-type MMTV integration site family, member 4 [K00408]
  WNT5A (106967018): wingless-type MMTV integration site family, member 5 [K00444]
  WNT5B (106965408): wingless-type MMTV integration site family, member 5 [K00444]
  WNT6 (106970073): wingless-type MMTV integration site family, member 6 [K00445]
  WNT7A (106978815): wingless-type MMTV integration site family, member 7 [K00572]
  WNT7B (113602684): wingless-type MMTV integration site family, member 7 [K00572]
  WNT8B (106966936): wingless-type MMTV integration site family, member 8 [K00714]
  WNT8A (106968544): wingless-type MMTV integration site family, member 8 [K00714]
  WNT9A (106985205): wingless-type MMTV integration site family, member 9 [K01064]
  WNT9B (106988831): wingless-type MMTV integration site family, member 9 [K01064]
  WNT10A (106970053): wingless-type MMTV integration site family, member 10 [K01357]
  WNT10B (106969331): wingless-type MMTV integration site family, member 10 [K01357]
  WNT11 (106976446): wingless-type MMTV integration site family, member 11 [K01384]
  WNT16 (106970656): wingless-type MMTV integration site family, member 16 [K01558]
  FZD7 (106978285): frizzled-7 [K02432]
  FZD1 (106987276): frizzled-1 [K02432]
  FZD2 (106974284): frizzled-2 [K02235]
  FZD3 (106983024): frizzled-3 isoform X2 [K02329]
  FZD4 (106967740): frizzled-4 [K02354]
  FZD5 (106967100): frizzled-5 [K02375]
  FZD8 (113603657): frizzled-8 [K02375]
  FZD6 (106980059): frizzled-6 [K02376]
  FZD10 (106986936): frizzled-10 [K02842]
  FZD9 (106980711): frizzled-9 [K02842]
  DVL1 (106988759): segment polarity protein dishevelled [K02353]
  DVL3 (106983787): segment polarity protein dishevelled [K02353]
  DVL2 (106972415): segment polarity protein dishevelled [K02353]
  GSK3B (106968274): glycogen synthase kinase-3 beta isoform X2 [K03083; EC 2.7.11.26]
  AXIN1 (106977359): axin 1 [K02157]
  AXIN2 (106975307): axin 2 [K04385]
  CTNNB1 (106966666): catenin beta 1 [K02105]
  APC (106973163): adenomatosis polyposis coli protein [K02085]
  APC2 (106983719): adenomatosis polyposis coli protein [K02085]
  TCF7 (106984911): transcription factor 7 [K02620]
  TCF7L1 (106978197): transcription factor 7-like 1 [K04490]
  TCF7L2 (106974119): transcription factor 7-like 2 [K04491]
  LEF1 (106983664): lymphoid enhancer-binding factor 1 [K04492]

Compounds on the reference map, across all species
AMP; Calcium cation; Cholesterol; Potassium cation; Progesterone; 3',5'-Cyclic AMP; Cortisol; 17alpha-Hydroxyprogesterone; D-myo-Inositol 1,4,5-trisphosphate; Pregnenolone; 17alpha-Hydroxypregnenolone; 11-Deoxycortisol; 2,3,7,8-Tetrachlorodibenzodioxin

Related pathways
  Citrate cycle (TCA cycle); Steroid hormone biosynthesis; Calcium signaling pathway; cAMP signaling pathway; Cell cycle; Wnt signaling pathway; Cortisol synthesis and secretion; Aldosterone-regulated sodium reabsorption
